A KEGG organism pathway
Organism: Cucurbita maxima (winter squash) (Eukaryotes > Plants > Eudicots > Cucumber family)
Genes are placed on KEGG's reference pathway by orthology. The organism may not use every step.

## Reaction sequence 1
1) Sulfate <=> Adenylyl sulfate. ATP + Sulfate <=> Diphosphate + Adenylyl sulfate (R00529, EC 2.7.7.4). Catalysed by 3'-phosphoadenosine 5'-phosphosulfate synthase: 111479239, 111480215, 111499372.
2) Adenylyl sulfate => Sulfite. AMP + Sulfite + Glutathione disulfide <=> Adenylyl sulfate + 2 Glutathione (R05717, EC 1.8.4.9). Catalysed by adenylyl-sulfate reductase (glutathione): 111477996, 111490004, 111495445.
3) Sulfite <=> Hydrogen sulfide. Hydrogen sulfide + 6 Oxidized ferredoxin + 3 H2O <=> Sulfite + 6 Reduced ferredoxin + 6 H+ (R00859, EC 1.8.7.1). Catalysed by sulfite reductase (ferredoxin): 111466481, 111485398.

## Reaction sequence 2
1) L-Serine => O-Acetyl-L-serine. L-Serine + Acetyl-CoA <=> O-Acetyl-L-serine + CoA (R00586, EC 2.3.1.30). Catalysed by serine O-acetyltransferase: 111465397, 111474114, 111480608, 111497355.
2) O-Acetyl-L-serine + Hydrogen sulfide => L-Cysteine. O-Acetyl-L-serine + Hydrogen sulfide <=> L-Cysteine + Acetate (R00897, EC 2.5.1.47). Catalysed by cysteine synthase: 111465603, 111466399, 111473555, 111473556, 111476428, 111492818, 111493685, 111495347, 111495355; L-3-cyanoalanine synthase/ cysteine synthase: 111499275.

## Further reactions
  Adenylyl sulfate => 3'-Phosphoadenylyl sulfate. ATP + Adenylyl sulfate <=> ADP + 3'-Phosphoadenylyl sulfate (R00509, EC 2.7.1.25). Catalysed by adenylylsulfate kinase: 111472843, 111482821, 111483165, 111497257; 3'-phosphoadenosine 5'-phosphosulfate synthase: 111479239, 111480215, 111499372.
  Sulfate <=> Adenylyl sulfate. ADP + Sulfate <=> Orthophosphate + Adenylyl sulfate (R00530, EC 2.7.7.5). Catalysed by sulfate adenylyltransferase (ADP) / adenylylsulfatase: 111468838.
  Adenylyl sulfate => Sulfate. Adenylyl sulfate + H2O <=> AMP + Sulfate (R00531, EC 3.6.2.1). Catalysed by sulfate adenylyltransferase (ADP) / adenylylsulfatase: 111468838.
  3'-Phosphoadenylyl sulfate => Adenylyl sulfate. 3'-Phosphoadenylyl sulfate + H2O <=> Adenylyl sulfate + Orthophosphate (R00508, EC 3.1.3.7). Catalysed by 3'(2'), 5'-bisphosphate nucleotidase: 111476895, 111478108, 111480604, 111490128, 111495178; 3'(2'), 5'-bisphosphate nucleotidase / inositol polyphosphate 1-phosphatase: 111478099.
  Sulfite => Sulfate. Sulfite + Oxygen + H2O <=> Sulfate + Hydrogen peroxide (R00533, EC 1.8.3.1). Catalysed by sulfite oxidase: 111486934, 111489633.
  S-Sulfanylglutathione => Sulfite. S-Sulfanylglutathione + Oxygen + H2O <=> Glutathione + Sulfite (R08678, EC 1.13.11.18). Catalysed by sulfur dioxygenase: 111477087, 111481087.
  Methanethiol => Hydrogen sulfide. Methanethiol + Oxygen + H2O <=> Hydrogen sulfide + Formaldehyde + Hydrogen peroxide (R01851, EC 1.8.3.4). Catalysed by methanethiol oxidase: 111499255.
  Thiosulfate => Sulfite. Thiosulfate + Cyanide ion <=> Sulfite + Thiocyanate (R01931, EC 2.8.1.1). Catalysed by thiosulfate/3-mercaptopyruvate sulfurtransferase: 111480542, 111482701.

## Compounds on the reference map, across all species
Acetate; Succinate; 3'-Phosphoadenylyl sulfate; Adenosine 3',5'-bisphosphate; Sulfate; L-Serine; L-Methionine; Acetaldehyde; Sulfur; Sulfite; L-Cysteine; L-Homocysteine; Propanoate; Adenylyl sulfate; Taurine; L-Homoserine; Hydrogen sulfide; Thiosulfate; Methanethiol; Acrylic acid; Dimethyl sulfide; Propenoyl-CoA; O-Acetyl-L-serine; 3-Hydroxypropanoate; O-Succinyl-L-homoserine; 4-Methylthio-2-oxobutanoic acid; Trithionate; Tetrathionate; S-Methyl-L-methionine; 2-(Methylthio)ethanesulfonate; S,S-Dimethyl-beta-propiothetin; 3-(Methylthio)propanoate; Dimethyl sulfone; Dimethyl sulfoxide; Methanesulfonic acid; Alkanesulfonate; S-Sulfanylglutathione; Polysulfide; 3-(Methylthio)propanoyl-CoA; 3-(Methylthio)acryloyl-CoA; (2R)-2-Hydroxy-4-(methylsulfanyl)butanoate; (2R)-4-(Dimethylsulfaniumyl)-2-hydroxybutanoate; Protein-trisulfide; 3-Aminopropyl(dimethyl)sulfanium; 3-Dimethylsulfoniopropionaldehyde

Name of this pathway: Sulfur metabolism - Cucurbita maxima (winter squash)
KEGG pathway cmax00920
Class: Metabolism > Energy metabolism

Sulfur is an essential element for life and the metabolism of organic sulfur compounds plays an important role in the global sulfur cycle. Sulfur occurs in various oxidation states ranging from +6 in sulfate to -2 in sulfide (H2S). Sulfate reduction can occur in both an energy consuming assimilatory pathway and an energy producing dissimilatory pathway. The assimilatory pathway, which is found in a wide range of organisms, produces reduced sulfur compounds for the biosynthesis of S-containing amino acids and does not lead to direct excretion of sulfide. In the dissimilatory pathway, which is restricted to obligatory anaerobic bacterial and archaeal lineages, sulfate (or sulfur) is the terminal electron acceptor of the respiratory chain producing large quantities of inorganic sulfide. Both pathways start from the activation of sulfate by reaction with ATP to form adenylyl sulfate (APS). In the assimilatory pathway APS is converted to 3'-phosphoadenylyl sulfate (PAPS) and then reduced to sulfite, and sulfite is further reduced to sulfide by the assimilatory sulfite reductase. In the dissimilatory pathway APS is directly reduced to sulfite, and sulfite is further reduced to sulfide by the dissimilatory sulfite reductase. The capacity for oxidation of sulfur is quite widespread among bacteria and archaea, comprising phototrophs and chemolithoautotrophs. The SOX (sulfur-oxidation) system is a well-known sulfur oxidation pathway and is found in both photosynthetic and non-photosynthetic sulfur-oxidizing bacteria. Green sulfur bacteria and purple sulfur bacteria carry out anoxygenic photosynthesis with reduced sulfur compounds such as sulfide and elemental sulfur, as well as thiosulfate (in some species with the SOX system), as the electron donor for photoautotrophic growth. In some chemolithoautotrophic sulfur oxidizers (such as Thiobacillus denitrificans), it has been suggested that dissimilatory sulfur reduction enzymes operate in the reverse direction, forming a sulfur oxidation pathway from sulfite to APS and then to sulfate.

## Modules complete in this genome
  Cysteine biosynthesis, serine => cysteine (M00021)
  Assimilatory sulfate reduction, plants, sulfate => H2S (M00987)

## Related pathways
  Glycine, serine and threonine metabolism; Cysteine and methionine metabolism; Propanoate metabolism
